Protein neddylation in Mesitornis unicolor

Class: Protein modification. Proteins placed by automatic annotation (unreviewed entries).

Other members. Genes: N332_13190 (A0A091QKW7), N332_08195 (A0A091QYL7)
